# Phenylalanine, tyrosine and tryptophan biosynthesis - Ancylobacter pratisalsi
KEGG pathway apra00400
Organism: Ancylobacter pratisalsi (Prokaryotes > Bacteria > Alphaproteobacteria > Ancylobacter)
Projected from a reference pathway through KEGG orthologs, so not all of it need apply to this organism.
Class: Metabolism > Amino acid metabolism

Shikimate pathway, phosphoenolpyruvate + erythrose-4P => chorismate (module M00022, complete in this genome):
1. Phosphoenolpyruvate + D-Erythrose 4-phosphate => 2-Dehydro-3-deoxy-D-arabino-heptonate 7-phosphate. Phosphoenolpyruvate + D-Erythrose 4-phosphate + H2O <=> 2-Dehydro-3-deoxy-D-arabino-heptonate 7-phosphate + Orthophosphate (R01826, EC 2.5.1.54). Catalysed by 3-deoxy-7-phosphoheptulonate synthase: G3A50_03360.
2. 2-Dehydro-3-deoxy-D-arabino-heptonate 7-phosphate => 3-Dehydroquinate. 2-Dehydro-3-deoxy-D-arabino-heptonate 7-phosphate <=> 3-Dehydroquinate + Orthophosphate (R03083, EC 4.2.3.4). Catalysed by 3-dehydroquinate synthase: G3A50_05680.
3. 3-Dehydroquinate <=> 3-Dehydroshikimate. 3-Dehydroquinate <=> 3-Dehydroshikimate + H2O (R03084, EC 4.2.1.10). Catalysed by 3-dehydroquinate dehydratase II: aroQ (G3A50_01280), G3A50_15650.
4. 3-Dehydroshikimate <=> Shikimate. Shikimate + NADP+ <=> 3-Dehydroshikimate + NADPH + H+ (R02413, EC 1.1.1.25). Catalysed by shikimate dehydrogenase: G3A50_10110.
5. Shikimate => Shikimate 3-phosphate. ATP + Shikimate <=> ADP + Shikimate 3-phosphate (R02412, EC 2.7.1.71). Catalysed by shikimate kinase: G3A50_05675.
6. Shikimate 3-phosphate <=> 5-O-(1-Carboxyvinyl)-3-phosphoshikimate. Phosphoenolpyruvate + Shikimate 3-phosphate <=> Orthophosphate + 5-O-(1-Carboxyvinyl)-3-phosphoshikimate (R03460, EC 2.5.1.19). Catalysed by 3-phosphoshikimate 1-carboxyvinyltransferase: aroA (G3A50_09840).
7. 5-O-(1-Carboxyvinyl)-3-phosphoshikimate => Chorismate. 5-O-(1-Carboxyvinyl)-3-phosphoshikimate <=> Chorismate + Orthophosphate (R01714, EC 4.2.3.5). Catalysed by chorismate synthase: aroC (G3A50_12285).

Tryptophan biosynthesis, chorismate => tryptophan (module M00023, complete in this genome):
1. Chorismate => Anthranilate. Chorismate + Ammonia <=> Anthranilate + Pyruvate + H2O (R00985, EC 4.1.3.27). Catalysed by anthranilate synthase component I: G3A50_19770; anthranilate synthase component II: G3A50_19765. Alternatively: Chorismate + L-Glutamine <=> Anthranilate + Pyruvate + L-Glutamate (R00986, EC 4.1.3.27). Catalysed by anthranilate synthase component I: G3A50_19770; anthranilate synthase component II: G3A50_19765.
2. Anthranilate <=> N-(5-Phospho-D-ribosyl)anthranilate. N-(5-Phospho-D-ribosyl)anthranilate + Diphosphate <=> Anthranilate + 5-Phospho-alpha-D-ribose 1-diphosphate (R01073, EC 2.4.2.18). Catalysed by anthranilate phosphoribosyltransferase: trpD (G3A50_19760).
3. N-(5-Phospho-D-ribosyl)anthranilate <=> 1-(2-Carboxyphenylamino)-1-deoxy-D-ribulose 5-phosphate (R03509, EC 5.3.1.24). Catalysed by phosphoribosylanthranilate isomerase: G3A50_09485.
4. 1-(2-Carboxyphenylamino)-1-deoxy-D-ribulose 5-phosphate <=> Indoleglycerol phosphate. 1-(2-Carboxyphenylamino)-1-deoxy-D-ribulose 5-phosphate <=> Indoleglycerol phosphate + CO2 + H2O (R03508, EC 4.1.1.48). Catalysed by indole-3-glycerol phosphate synthase: trpC (G3A50_19755).
5. Indoleglycerol phosphate <=> L-Tryptophan. L-Serine + Indoleglycerol phosphate <=> L-Tryptophan + D-Glyceraldehyde 3-phosphate + H2O (R02722, EC 4.2.1.20). Catalysed by tryptophan synthase alpha chain: G3A50_09495; tryptophan synthase beta chain: trpB (G3A50_09490).

Further reactions:
  Prephenate => Phenylpyruvate. Prephenate <=> Phenylpyruvate + H2O + CO2 (R01373, EC 4.2.1.51). Catalysed by prephenate dehydratase: G3A50_08475.
  Phenylpyruvate <=> L-Phenylalanine. L-Phenylalanine + 2-Oxoglutarate <=> Phenylpyruvate + L-Glutamate (R00694, EC 2.6.1.1, 2.6.1.9). Catalysed by aspartate aminotransferase: G3A50_01990, G3A50_07600; histidinol-phosphate aminotransferase: G3A50_10360.
  Prephenate <=> 3-(4-Hydroxyphenyl)pyruvate. Prephenate + NAD+ <=> 3-(4-Hydroxyphenyl)pyruvate + CO2 + NADH + H+ (R01728, EC 1.3.1.12). Catalysed by cyclohexadieny/prephenate dehydrogenase: G3A50_10365.
  3-(4-Hydroxyphenyl)pyruvate <=> L-Tyrosine. L-Tyrosine + 2-Oxoglutarate <=> 3-(4-Hydroxyphenyl)pyruvate + L-Glutamate (R00734, EC 2.6.1.1, 2.6.1.9). Catalysed by aspartate aminotransferase: G3A50_01990, G3A50_07600; histidinol-phosphate aminotransferase: G3A50_10360.
  L-Arogenate => L-Tyrosine. L-Arogenate + NAD+ <=> L-Tyrosine + CO2 + NADH + H+ (R00732, EC 1.3.1.43). Catalysed by cyclohexadieny/prephenate dehydrogenase: G3A50_10365.
  L-Arogenate => L-Phenylalanine. L-Arogenate <=> L-Phenylalanine + H2O + CO2 (R00691, EC 4.2.1.51). Catalysed by prephenate dehydratase: G3A50_08475.
  Indoleglycerol phosphate <=> Indole. Indoleglycerol phosphate <=> Indole + D-Glyceraldehyde 3-phosphate (R02340, EC 4.2.1.20). Catalysed by tryptophan synthase alpha chain: G3A50_09495; tryptophan synthase beta chain: trpB.
  Indole => L-Tryptophan. L-Serine + Indole <=> L-Tryptophan + H2O (R00674, EC 4.2.1.20). Catalysed by tryptophan synthase alpha chain: G3A50_09495; tryptophan synthase beta chain: trpB.

Compounds on the reference map, across all species:
Phosphoenolpyruvate; L-Tryptophan; L-Phenylalanine; L-Tyrosine; Anthranilate; 5-Phospho-alpha-D-ribose 1-diphosphate; Phenylpyruvate; 3,4-Dihydroxybenzoate; Chorismate; Prephenate; D-Erythrose 4-phosphate; Quinate; D-Fructose 1,6-bisphosphate; L-Aspartate 4-semialdehyde; Indole; Shikimate; 3-Hydroxybenzoate; L-Arogenate; 3-Dehydroquinate; D-Fructose 1-phosphate; 3-(4-Hydroxyphenyl)pyruvate; 5-O-(1-Carboxyvinyl)-3-phosphoshikimate; 1-(2-Carboxyphenylamino)-1-deoxy-D-ribulose 5-phosphate; 3-Dehydroshikimate; Shikimate 3-phosphate; Indoleglycerol phosphate; N-(5-Phospho-D-ribosyl)anthranilate; 2-Dehydro-3-deoxy-D-arabino-heptonate 7-phosphate; 6-Deoxy-5-ketofructose 1-phosphate; 2-Amino-3,7-dideoxy-D-threo-hept-6-ulosonic acid; L-Homophenylalanine; 2-Oxo-4-phenylbutyric acid; 2-Benzylmalic acid; 3-Benzylmalic acid; (4R,5R)-4,5-Dihydroxycyclohexa-1(6),2-diene-1-carboxylate

Modules complete in this genome:
  Shikimate pathway, phosphoenolpyruvate + erythrose-4P => chorismate (M00022)
  Tryptophan biosynthesis, chorismate => tryptophan (M00023)

Related pathways:
  Glycolysis / Gluconeogenesis; Pentose phosphate pathway; Ubiquinone and other terpenoid-quinone biosynthesis; Tyrosine metabolism; Phenylalanine metabolism; Benzoate degradation; Tryptophan metabolism; Carbon fixation by Calvin cycle; Folate biosynthesis; Biosynthesis of siderophore group nonribosomal peptides
